# Amino sugar and nucleotide sugar metabolism - Xanthomonas perforans
KEGG pathway xpe00520
Organism: Xanthomonas perforans (Prokaryotes > Bacteria > other Gammaproteobacteria > Xanthomonas)
Projected from a reference pathway through KEGG orthologs, so not all of it need apply to this organism.
Class: Metabolism > Glycan biosynthesis and metabolism

UDP-MurNAc biosynthesis, Fru-6P => UDP-MurNAc (module M00995, complete in this genome):
Step 1: D-Fructose 6-phosphate => D-Glucosamine 6-phosphate. L-Glutamine + D-Fructose 6-phosphate <=> L-Glutamate + D-Glucosamine 6-phosphate (R00768, EC 2.6.1.16). Catalysed by glutamine---fructose-6-phosphate transaminase (isomerizing): BJD13_13150, BJD13_20975.
Step 2: D-Glucosamine 6-phosphate <=> alpha-D-Glucosamine 1-phosphate. alpha-D-Glucosamine 1-phosphate <=> D-Glucosamine 6-phosphate (R02060, EC 5.4.2.10). Catalysed by phosphoglucosamine mutase: BJD13_03075.
Step 3: alpha-D-Glucosamine 1-phosphate => N-Acetyl-alpha-D-glucosamine 1-phosphate. Acetyl-CoA + alpha-D-Glucosamine 1-phosphate <=> CoA + N-Acetyl-alpha-D-glucosamine 1-phosphate (R05332, EC 2.3.1.157). Catalysed by bifunctional UDP-N-acetylglucosamine pyrophosphorylase / glucosamine-1-phosphate N-acetyltransferase: BJD13_20935.
Step 4: N-Acetyl-alpha-D-glucosamine 1-phosphate => UDP-N-acetyl-alpha-D-glucosamine. UTP + N-Acetyl-alpha-D-glucosamine 1-phosphate <=> Diphosphate + UDP-N-acetyl-alpha-D-glucosamine (R00416, EC 2.7.7.23). Catalysed by bifunctional UDP-N-acetylglucosamine pyrophosphorylase / glucosamine-1-phosphate N-acetyltransferase: BJD13_20935.
Step 5: UDP-N-acetyl-alpha-D-glucosamine => UDP-N-acetyl-3-(1-carboxyvinyl)-D-glucosamine. Phosphoenolpyruvate + UDP-N-acetyl-alpha-D-glucosamine <=> UDP-N-acetyl-3-(1-carboxyvinyl)-D-glucosamine + Orthophosphate (R00660, EC 2.5.1.7). Catalysed by UDP-N-acetylglucosamine 1-carboxyvinyltransferase: BJD13_01815.
Step 6: UDP-N-acetyl-3-(1-carboxyvinyl)-D-glucosamine => UDP-N-acetylmuramate. UDP-N-acetylmuramate + NAD+ <=> UDP-N-acetyl-3-(1-carboxyvinyl)-D-glucosamine + NADH + H+ (R03191, EC 1.3.1.98). Catalysed by UDP-N-acetylmuramate dehydrogenase: BJD13_07550. Alternatively: UDP-N-acetylmuramate + NADP+ <=> UDP-N-acetyl-3-(1-carboxyvinyl)-D-glucosamine + NADPH + H+ (R03192, EC 1.3.1.98). Catalysed by UDP-N-acetylmuramate dehydrogenase: BJD13_07550.

UDP-MurNAc biosynthesis, anhMurNAc => UDP-MurNAc (module M00996, complete in this genome):
Step 1: 1,6-Anhydro-N-acetyl-beta-muramate => N-Acetylmuramic acid 6-phosphate. ATP + 1,6-Anhydro-N-acetyl-beta-muramate + H2O <=> ADP + N-Acetylmuramic acid 6-phosphate (R12755, EC 2.7.1.170). Catalysed by anhydro-N-acetylmuramic acid kinase: BJD13_19465.
Step 2: N-Acetylmuramic acid 6-phosphate => N-Acetylmuramate. N-Acetylmuramic acid 6-phosphate + H2O <=> N-Acetylmuramate + Orthophosphate (R11785, EC 3.1.3.105). Catalysed by N-acetyl-D-muramate 6-phosphate phosphatase: BJD13_04540.
Step 3: N-Acetylmuramate => N-Acetylmuramic acid alpha-1-phosphate. N-Acetylmuramate + ATP <=> N-Acetylmuramic acid alpha-1-phosphate + ADP (R11024, EC 2.7.1.221). Catalysed by N-acetylmuramate 1-kinase: BJD13_01870.
Step 4: N-Acetylmuramic acid alpha-1-phosphate => UDP-N-acetylmuramate. N-Acetylmuramic acid alpha-1-phosphate + UTP <=> UDP-N-acetylmuramate + Diphosphate (R11025, EC 2.7.7.99). Catalysed by N-acetyl-alpha-D-muramate 1-phosphate uridylyltransferase: BJD13_00950, BJD13_01865.

UDP-Glc biosynthesis, Glc => UDP-Glc (module M00549, complete in this genome):
Step 1: alpha-D-Glucose => alpha-D-Glucose 6-phosphate. ATP + alpha-D-Glucose <=> ADP + alpha-D-Glucose 6-phosphate (R01786, EC 2.7.1.2). Catalysed by glucokinase: BJD13_23285, BJD13_05290, BJD13_23560.
Step 2: alpha-D-Glucose 6-phosphate <=> D-Glucose 1-phosphate. D-Glucose 1-phosphate <=> alpha-D-Glucose 6-phosphate (R00959, EC 5.4.2.2). Catalysed by phosphomannomutase / phosphoglucomutase: BJD13_21225, BJD13_19400.
Step 3: D-Glucose 1-phosphate <=> UDP-glucose. UTP + D-Glucose 1-phosphate <=> Diphosphate + UDP-glucose (R00289, EC 2.7.7.9). Catalysed by UTP--glucose-1-phosphate uridylyltransferase: BJD13_04945.

GDP-Man biosynthesis, Fru-6P => GDP-Man (module M01000, complete in this genome):
Step 1: D-Fructose 6-phosphate <=> D-Mannose 6-phosphate. D-Mannose 6-phosphate <=> D-Fructose 6-phosphate (R00772, EC 5.3.1.8). Catalysed by mannose-1-phosphate guanylyltransferase / mannose-6-phosphate isomerase: BJD13_21220.
Step 2: D-Mannose 6-phosphate <=> D-Mannose 1-phosphate (R01818, EC 5.4.2.8). Catalysed by phosphomannomutase / phosphoglucomutase: BJD13_21225, BJD13_19400.
Step 3: D-Mannose 1-phosphate <=> GDP-mannose. GTP + D-Mannose 1-phosphate <=> Diphosphate + GDP-mannose (R00885, EC 2.7.7.13). Catalysed by mannose-1-phosphate guanylyltransferase / mannose-6-phosphate isomerase: BJD13_21220.

UDP-GlcA/GalA biosynthesis, UDP-Glc => UDP-GlcA => UDP-GalA (module M00999, complete in this genome):
Step 1: UDP-glucose => UDP-glucuronate. UDP-glucose + H2O + 2 NAD+ <=> UDP-glucuronate + 2 NADH + 2 H+ (R00286, EC 1.1.1.22). Catalysed by UDPglucose 6-dehydrogenase: BJD13_08870, BJD13_21215.
Step 2: UDP-glucuronate <=> UDP-D-galacturonate (R01385, EC 5.1.3.6). Catalysed by UDP-glucuronate 4-epimerase: BJD13_19420.

UDP-Galf biosynthesis, UDP-Glc => UDP-Galf (module M01004, complete in this genome):
Step 1: UDP-glucose <=> UDP-alpha-D-galactose (R00291, EC 5.1.3.2). Catalysed by UDP-glucose 4-epimerase: BJD13_20460.
Step 2: UDP-alpha-D-galactose <=> UDP-alpha-D-galactofuranose (R00505, EC 5.4.99.9). Catalysed by UDP-galactopyranose mutase: BJD13_20450.

Further reactions:
* N-Acetyl-D-glucosamine 6-phosphate => D-Glucosamine 6-phosphate. N-Acetyl-D-glucosamine 6-phosphate + H2O <=> D-Glucosamine 6-phosphate + Acetate (R02059, EC 3.5.1.25). Catalysed by N-acetylglucosamine-6-phosphate deacetylase: BJD13_13145.
* N-Acetyl-D-glucosamine => N-Acetyl-alpha-D-glucosamine 1-phosphate. N-Acetyl-D-glucosamine + ATP <=> N-Acetyl-alpha-D-glucosamine 1-phosphate + ADP (R08968, EC 2.7.1.162, 2.7.1.-). Catalysed by N-acetylmuramate 1-kinase: BJD13_01870.
* Chitobiose => N-Acetyl-D-glucosamine. Chitobiose + H2O <=> 2 N-Acetyl-D-glucosamine (R00022, EC 3.2.1.52). Catalysed by beta-N-acetylhexosaminidase: BJD13_09935; hexosaminidase: BJD13_23540.
* alpha-D-Glucose 6-phosphate <=> beta-D-Fructose 6-phosphate (R02740, EC 5.3.1.9). Catalysed by glucose-6-phosphate isomerase: BJD13_07640.
* alpha-D-Glucose 6-phosphate <=> D-Fructose 6-phosphate (R13199, EC 5.3.1.9). Catalysed by glucose-6-phosphate isomerase: BJD13_07640.
* 1,4-beta-D-Xylan => D-Xylose. D-Xylose + 1,4-beta-D-Xylan <=> 1,4-beta-D-Xylan + H2O (R01433, EC 3.2.1.37). Catalysed by xylan 1,4-beta-xylosidase: BJD13_10265, BJD13_18090, BJD13_18770, BJD13_17795.
* UDP-L-arabinose <=> UDP-L-arabinofuranose (R09009, EC 5.4.99.9). Catalysed by UDP-galactopyranose mutase: BJD13_20450.
* Arabinan => L-Arabinose. Arabinan + H2O <=> Arabinan + L-Arabinose (R01762, EC 3.2.1.55). Catalysed by alpha-L-arabinofuranosidase: BJD13_10215.
* D-Mannose => D-Mannose 6-phosphate. Protein N(pi)-phospho-L-histidine + D-Mannose <=> Protein histidine + D-Mannose 6-phosphate (R02630, EC 2.7.1.191). Catalysed by mannose PTS system EIIA component: BJD13_01755.
* D-Fructose => D-Fructose 6-phosphate. ATP + D-Fructose <=> ADP + D-Fructose 6-phosphate (R00760, EC 2.7.1.4). Catalysed by fructokinase: BJD13_08840.

Other genes on the map:
* BJD13_05485: UDP-N-acetyl-D-galactosamine dehydrogenase [K02474; EC 1.1.1.136, 1.1.1.-]

Modules complete in this genome:
* UDP-Glc biosynthesis, Glc => UDP-Glc (M00549)
* UDP-GlcNAc biosynthesis, prokaryotes, Fru-6P => UDP-GlcNAc (M00909)
* UDP-MurNAc biosynthesis, Fru-6P => UDP-MurNAc (M00995)
* UDP-GlcA/GalA biosynthesis, UDP-Glc => UDP-GlcA => UDP-GalA (M00999)
* UDP-MurNAc biosynthesis, anhMurNAc => UDP-MurNAc (M00996)
* UDP-Galf biosynthesis, UDP-Glc => UDP-Galf (M01004)
* GDP-Man biosynthesis, Fru-6P => GDP-Man (M01000)
